Organism: Paucimonas lemoignei. Proteins placed by automatic annotation (unreviewed entries).

Sub-pathway: thiamine phosphate from 4-amino-2-methyl-5-diphosphomethylpyrimidine and 4-methyl-5-(2-phosphoethyl)-thiazole
Step 1 of 1: thiamine phosphate synthase (EC 2.5.1.3). Genes: thiE (EDC30_11638, A0A4R3HPJ8)
  2-[(2R,5Z)-2-carboxy-4-methylthiazol-5(2H)-ylidene]ethyl phosphate + 4-amino-2-methyl-5-(diphosphooxymethyl)pyrimidine + 2 H(+) = thiamine phosphate + CO2 + diphosphate [RHEA:47844]
  2-(2-carboxy-4-methylthiazol-5-yl)ethyl phosphate + 4-amino-2-methyl-5-(diphosphooxymethyl)pyrimidine + 2 H(+) = thiamine phosphate + CO2 + diphosphate [RHEA:47848]
  4-methyl-5-(2-phosphooxyethyl)-thiazole + 4-amino-2-methyl-5-(diphosphooxymethyl)pyrimidine + H(+) = thiamine phosphate + diphosphate [RHEA:22328]

Sub-pathway: thiamine diphosphate from thiamine phosphate
Step 1 of 1: thiamine-phosphate kinase (EC 2.7.4.16). Genes: thiL (EDC30_10742, A0A4R3HVX2)
  thiamine phosphate + ATP = thiamine diphosphate + ADP [RHEA:15913]

Not placed at a step:
Member: phosphomethylpyrimidine synthase (EC 4.1.99.17). Genes: thiC (EDC30_11642, A0A4V2UI67)
  5-amino-1-(5-phospho-beta-D-ribosyl)imidazole + S-adenosyl-L-methionine = 4-amino-2-methyl-5-(phosphooxymethyl)pyrimidine + CO + 5'-deoxyadenosine + formate + L-methionine + 3 H(+) [RHEA:24840]
Member: thiazole synthase (EC 2.8.1.10). Genes: thiG (EDC30_11640, A0A4R3HQ24)
  [ThiS sulfur-carrier protein]-C-terminal-Gly-aminoethanethioate + 2-iminoacetate + 1-deoxy-D-xylulose 5-phosphate = [ThiS sulfur-carrier protein]-C-terminal Gly-Gly + 2-[(2R,5Z)-2-carboxy-4-methylthiazol-5(2H)-ylidene]ethyl phosphate + 2 H2O + H(+) [RHEA:26297]
Other members. Genes: EDC30_11639 (A0A4R3HPJ9), EDC30_10587 (A0A4R3HUG8), EDC30_101177 (A0A4R3I3G3)

Pathway: thiamine diphosphate biosynthesis (cofactor biosynthesis) in Paucimonas lemoignei.
